Gluconeogenesis in Actinobacillus porcitonsillarum

Class: Carbohydrate biosynthesis. Proteins placed by automatic annotation (unreviewed entries).

Member: glucose-6-phosphate isomerase (EC 5.3.1.9). Genes: pgi (DDU33_10785, A0A2U8FNI8)
  alpha-D-glucose 6-phosphate = beta-D-fructose 6-phosphate [RHEA:11816]
Member: triose-phosphate isomerase (EC 5.3.1.1). Genes: tpiA (DDU33_01200, A0A2U8FGU0)
  D-glyceraldehyde 3-phosphate = dihydroxyacetone phosphate [RHEA:18585]
Member: phosphoenolpyruvate carboxykinase (ATP) (EC 4.1.1.49). Genes: pckA (DDU33_08920, A0A2U8FKS6)
  oxaloacetate + ATP = phosphoenolpyruvate + ADP + CO2 [RHEA:18617]
